Protein lipoylation via exogenous pathway in Crassostrea virginica

Class: Protein modification. Proteins placed by automatic annotation (unreviewed entries).

Other members. Genes: LOC111121154 (A0A8B8CQC8)
